MapMan bin: Protein biosynthesis > ribosome biogenesis > small ribosomal subunit (SSU) > SSU processome > pre-40S ribosomal subunit nuclear assembly > assembly factor (ENP1)
Species: Lotus japonicus
Database: MapMan bin assignment (PLAZA 5.0)
Identifier: 17.1.3.2.1.5
Parent bin: Protein biosynthesis > ribosome biogenesis > small ribosomal subunit (SSU) > SSU processome > pre-40S ribosomal subunit nuclear assembly

Genes assigned to this bin (1):
- Lj2g0021753
